Propanoate metabolism - Candidatus Desulfovibrio trichonymphae
KEGG pathway dtr00640
Organism: Candidatus Desulfovibrio trichonymphae (Prokaryotes > Bacteria > Thermodesulfobacteriota > Desulfovibrio)
The steps and any description are KEGG's general ones. This genome's genes are matched to them by orthology.
Class: Metabolism > Carbohydrate metabolism

## Reactions
Propanoyl phosphate <=> Propanoyl-CoA. Propanoyl-CoA + Orthophosphate <=> Propanoyl phosphate + CoA (R00921, EC 2.3.1.8). Catalysed by phosphate acetyltransferase: pta (RSDT_1012).
Enzyme N6-(dihydrolipoyl)lysine => Enzyme N6-(lipoyl)lysine. Enzyme N6-(dihydrolipoyl)lysine + NAD+ <=> Enzyme N6-(lipoyl)lysine + NADH + H+ (R07618, EC 1.8.1.4). Catalysed by dihydrolipoyl dehydrogenase: gcvL (RSDT_0445).
Propanoate <=> Propanoyl phosphate. ATP + Propanoate <=> ADP + Propanoyl phosphate (R01353, EC 2.7.2.1). Catalysed by acetate kinase: ackA (RSDT_1011).
Acetyl-CoA => Malonyl-CoA. ATP + Acetyl-CoA + HCO3- <=> ADP + Orthophosphate + Malonyl-CoA (R00742, EC 6.4.1.2). Catalysed by acetyl-CoA carboxylase carboxyl transferase subunit alpha: accAD (RSDT_0693).
